A KEGG organism pathway
Organism: Paenibacillus kribbensis (Prokaryotes > Bacteria > Bacilli > Paenibacillus)
Genes are placed on KEGG's reference pathway by orthology. The organism may not use every step.

[Reaction sequence 1]
Step 1: L-Methionine => S-Adenosyl-L-methionine. Orthophosphate + Diphosphate + S-Adenosyl-L-methionine <=> ATP + L-Methionine + H2O (R00177, EC 2.5.1.6). Catalysed by S-adenosylmethionine synthetase: B4V02_02140.
Step 2: S-Adenosyl-L-methionine => S-Adenosylmethioninamine. S-Adenosyl-L-methionine + H+ <=> S-Adenosylmethioninamine + CO2 (R00178, EC 4.1.1.50). Catalysed by S-adenosylmethionine decarboxylase: B4V02_05915, B4V02_18200.
Step 3: S-Adenosylmethioninamine => 5'-Methylthioadenosine. S-Adenosylmethioninamine + Putrescine <=> 5'-Methylthioadenosine + Spermidine (R01920, EC 2.5.1.16). Catalysed by spermidine synthase: B4V02_13550, B4V02_24650.
Step 4: 5'-Methylthioadenosine => 5-Methylthio-D-ribose. 5'-Methylthioadenosine + H2O <=> Adenine + 5-Methylthio-D-ribose (R01401, EC 3.2.2.9). Catalysed by adenosylhomocysteine nucleosidase: B4V02_09465.
Step 5: 5-Methylthio-D-ribose => S-Methyl-5-thio-D-ribose 1-phosphate. ATP + 5-Methylthio-D-ribose <=> ADP + S-Methyl-5-thio-D-ribose 1-phosphate (R04143, EC 2.7.1.100). Catalysed by 5-methylthioribose kinase: B4V02_17255.
- Alternative to steps 4-5: 5'-Methylthioadenosine => S-Methyl-5-thio-D-ribose 1-phosphate. 5'-Methylthioadenosine + Orthophosphate <=> Adenine + S-Methyl-5-thio-D-ribose 1-phosphate (R01402, EC 2.4.2.28). Catalysed by purine-nucleoside/S-methyl-5'-thioadenosine phosphorylase / adenosine deaminase: B4V02_08785.
Step 6: S-Methyl-5-thio-D-ribose 1-phosphate <=> S-Methyl-5-thio-D-ribulose 1-phosphate (R04420, EC 5.3.1.23). Catalysed by methylthioribose-1-phosphate isomerase: B4V02_17260.
Step 7: S-Methyl-5-thio-D-ribulose 1-phosphate => 2,3-Diketo-5-methylthiopentyl-1-phosphate. S-Methyl-5-thio-D-ribulose 1-phosphate <=> 2,3-Diketo-5-methylthiopentyl-1-phosphate + H2O (R07392, EC 4.2.1.109). Catalysed by methylthioribulose-1-phosphate dehydratase: B4V02_10800.
Step 8: 2,3-Diketo-5-methylthiopentyl-1-phosphate <=> 2-Hydroxy-3-keto-5-methylthiopentenyl-1-phosphate (R07393, EC 5.3.2.5). Catalysed by 2,3-diketo-5-methylthiopentyl-1-phosphate enolase: B4V02_10810.
Step 9: 2-Hydroxy-3-keto-5-methylthiopentenyl-1-phosphate => 1,2-Dihydroxy-5-(methylthio)pent-1-en-3-one. 2-Hydroxy-3-keto-5-methylthiopentenyl-1-phosphate + H2O <=> 1,2-Dihydroxy-5-(methylthio)pent-1-en-3-one + Orthophosphate (R07394, EC 3.1.3.87). Catalysed by 2-hydroxy-3-keto-5-methylthiopentenyl-1-phosphate phosphatase: B4V02_10805.
Step 10: 1,2-Dihydroxy-5-(methylthio)pent-1-en-3-one => 4-Methylthio-2-oxobutanoic acid. 1,2-Dihydroxy-5-(methylthio)pent-1-en-3-one + Oxygen <=> 4-Methylthio-2-oxobutanoic acid + Formate (R07364, EC 1.13.11.54). Catalysed by 1,2-dihydroxy-3-keto-5-methylthiopentene dioxygenase: B4V02_11345.
Step 11: 4-Methylthio-2-oxobutanoic acid <=> L-Methionine. L-Glutamine + 4-Methylthio-2-oxobutanoic acid <=> 2-Oxoglutaramate + L-Methionine (R12507, EC 2.6.1.117). Catalysed by L-glutamine---4-(methylsulfanyl)-2-oxobutanoate aminotransferase: B4V02_21475, B4V02_10830.

[Reaction sequence 2 (genes listed for only part of it)]
Step 1: L-Aspartate => 4-Phospho-L-aspartate. ATP + L-Aspartate <=> ADP + 4-Phospho-L-aspartate (R00480, EC 2.7.2.4). Catalysed by aspartate kinase: B4V02_09970, B4V02_15055.
Step 2: 4-Phospho-L-aspartate => L-Aspartate 4-semialdehyde. L-Aspartate 4-semialdehyde + Orthophosphate + NADP+ <=> 4-Phospho-L-aspartate + NADPH + H+ (R02291, EC 1.2.1.11). Catalysed by aspartate-semialdehyde dehydrogenase: B4V02_15060.
Step 3: L-Aspartate 4-semialdehyde <=> L-Homoserine. L-Homoserine + NAD+ <=> L-Aspartate 4-semialdehyde + NADH + H+ (R01773, EC 1.1.1.3). Catalysed by homoserine dehydrogenase: B4V02_06070. Alternatively: L-Homoserine + NADP+ <=> L-Aspartate 4-semialdehyde + NADPH + H+ (R01775, EC 1.1.1.3). Catalysed by homoserine dehydrogenase: B4V02_06070.
Step 4: L-Homoserine <=> O-Succinyl-L-homoserine. Succinyl-CoA + L-Homoserine <=> CoA + O-Succinyl-L-homoserine (R01777, EC 2.3.1.46). Catalysed by homoserine O-succinyltransferase/O-acetyltransferase: B4V02_17630.
Step 5: O-Succinyl-L-homoserine => L-Cystathionine. O-Succinyl-L-homoserine + L-Cysteine <=> L-Cystathionine + Succinate (R03260, EC 2.5.1.48). Catalysed by cystathionine gamma-synthase: B4V02_17625.
Step 6: From the product of step 3: L-Homoserine => O-Phospho-L-homoserine. ATP + L-Homoserine <=> ADP + O-Phospho-L-homoserine (R01771, EC 2.7.1.39). Catalysed by homoserine kinase: B4V02_06075.
Step 7: O-Phospho-L-homoserine => L-Cystathionine. Reaction R13363. No gene is listed for this step.
Step 8: L-Cystathionine => L-Homocysteine. L-Cystathionine + H2O <=> L-Homocysteine + Ammonia + Pyruvate (R01286, EC 4.4.1.13). Catalysed by cysteine-S-conjugate beta-lyase: B4V02_17620.
Step 9: L-Homocysteine => L-Methionine. 5-Methyltetrahydrofolate + L-Homocysteine <=> Tetrahydrofolate + L-Methionine (R00946, EC 2.1.1.13). Catalysed by 5-methyltetrahydrofolate--homocysteine methyltransferase: B4V02_11350; methionine synthase / methylenetetrahydrofolate reductase (NADH): B4V02_09610. Alternatively: 5-Methyltetrahydropteroyltri-L-glutamate + L-Homocysteine <=> Tetrahydropteroyltri-L-glutamate + L-Methionine (R04405, EC 2.1.1.14). Catalysed by 5-methyltetrahydropteroyltriglutamate--homocysteine methyltransferase: B4V02_01405.

[Reaction sequence 3]
Step 1: L-Serine <=> O-Acetyl-L-serine. L-Serine + Acetyl-CoA <=> O-Acetyl-L-serine + CoA (R00586, EC 2.3.1.30). Catalysed by serine O-acetyltransferase: B4V02_02765.
Step 2: O-Acetyl-L-serine + Hydrogen sulfide => L-Cysteine. O-Acetyl-L-serine + Hydrogen sulfide <=> L-Cysteine + Acetate (R00897, EC 2.5.1.47). Catalysed by cysteine synthase: B4V02_20570, B4V02_24915.

[Reaction sequence 4 (genes listed for only part of it)]
Step 1: L-Methionine => S-Adenosyl-L-methionine. Reaction R00177 (B4V02_02140), as in step 1 of reaction sequence 1.
Step 2: S-Adenosyl-L-methionine => S-Adenosyl-L-homocysteine. Reaction R10404. No gene is listed for this step.
Step 3: S-Adenosyl-L-homocysteine => S-Ribosyl-L-homocysteine. S-Adenosyl-L-homocysteine + H2O <=> S-Ribosyl-L-homocysteine + Adenine (R00194, EC 3.2.2.9). Catalysed by adenosylhomocysteine nucleosidase: B4V02_09465.
Step 4: S-Ribosyl-L-homocysteine => L-Homocysteine. S-Ribosyl-L-homocysteine <=> (S)-4,5-Dihydroxypentane-2,3-dione + L-Homocysteine (R01291, EC 4.4.1.21). Catalysed by S-ribosylhomocysteine lyase: B4V02_22330.
Step 5: L-Homocysteine => L-Cystathionine. O-Acetyl-L-serine + L-Homocysteine <=> L-Cystathionine + Acetate (R10305, EC 2.5.1.134). Catalysed by cystathionine beta-synthase (O-acetyl-L-serine): B4V02_14235.
Step 6: L-Cystathionine <=> L-Cysteine. L-Cystathionine + H2O <=> L-Cysteine + Ammonia + 2-Oxobutanoate (R01001, EC 4.4.1.1). Catalysed by cystathionine gamma-lyase / homocysteine desulfhydrase: B4V02_14230.

[Reaction sequence 5 (genes listed for only part of it)]
Step 1: L-Methionine => S-Adenosyl-L-methionine. Reaction R00177 (B4V02_02140), as in step 1 of reaction sequence 1.
Step 2: S-Adenosyl-L-methionine => S-Adenosyl-L-homocysteine. S-Adenosyl-L-methionine + DNA cytosine <=> S-Adenosyl-L-homocysteine + 5-Methylcytosine in DNA (R04858, EC 2.1.1.37). Catalysed by DNA (cytosine-5)-methyltransferase 1: B4V02_20970.
Step 3: S-Adenosyl-L-homocysteine => L-Homocysteine. S-Adenosyl-L-homocysteine + H2O <=> Adenosine + L-Homocysteine (R00192, EC 3.13.2.1). Catalysed by adenosylhomocysteinase: B4V02_08680.
Step 4: L-Serine + L-Homocysteine => L-Cystathionine. Reaction R01290. No gene is listed for this step.

[Further reactions]
- Methanethiol => L-Methionine. O-Acetyl-L-homoserine + Methanethiol <=> L-Methionine + Acetate (R00651, EC 2.5.1.49). Catalysed by O-acetylhomoserine (thiol)-lyase: B4V02_22510.
- 5'-Methylthioadenosine => 5'-S-Methyl-5'-thioinosine. 5'-Methylthioadenosine + H2O <=> 5'-S-Methyl-5'-thioinosine + Ammonia (R09660, EC 3.5.4.31). Catalysed by 5-methylthioadenosine/S-adenosylhomocysteine deaminase: B4V02_10700, B4V02_00725.
- 1,2-Dihydroxy-5-(methylthio)pent-1-en-3-one => 3-(Methylthio)propanoate. 1,2-Dihydroxy-5-(methylthio)pent-1-en-3-one + Oxygen <=> 3-(Methylthio)propanoate + Formate + CO (R07363, EC 1.13.11.53). Catalysed by 1,2-dihydroxy-3-keto-5-methylthiopentene dioxygenase: B4V02_11345.
- L-Homocysteine => L-Methionine. S-Methyl-L-methionine + L-Homocysteine <=> 2 L-Methionine (R11063, EC 2.1.1.10). Catalysed by homocysteine S-methyltransferase: B4V02_00280.
- S-Inosyl-L-homocysteine => S-Adenosyl-L-homocysteine. S-Adenosyl-L-homocysteine + H2O <=> S-Inosyl-L-homocysteine + Ammonia (R00193, EC 3.5.4.28). Catalysed by 5-methylthioadenosine/S-adenosylhomocysteine deaminase: B4V02_10700, B4V02_00725.
- L-Homoserine => O-Acetyl-L-homoserine. Acetyl-CoA + L-Homoserine <=> CoA + O-Acetyl-L-homoserine (R01776, EC 2.3.1.31). Catalysed by homoserine O-succinyltransferase/O-acetyltransferase: B4V02_17630.
- O-Acetyl-L-homoserine => L-Homocysteine. O-Acetyl-L-homoserine + Hydrogen sulfide <=> L-Homocysteine + Acetate (R01287, EC 2.5.1.49). Catalysed by O-acetylhomoserine (thiol)-lyase: B4V02_22510.
- O-Acetyl-L-homoserine => L-Homocysteine. O-Acetyl-L-homoserine + Thiosulfate + Thioredoxin + H+ <=> L-Homocysteine + Sulfite + Thioredoxin disulfide + Acetate (R02026). Catalysed by cystathionine gamma-synthase: B4V02_17625; O-acetylhomoserine (thiol)-lyase: B4V02_22510.
- O-Acetyl-L-homoserine => L-Cystathionine. O-Acetyl-L-homoserine + L-Cysteine <=> L-Cystathionine + Acetate (R03217, EC 2.5.1.48). Catalysed by cystathionine gamma-synthase: B4V02_17625.
- O-Succinyl-L-homoserine => 2-Oxobutanoate. O-Succinyl-L-homoserine + H2O <=> 2-Oxobutanoate + Succinate + Ammonia (R00999, EC 2.5.1.48). Catalysed by cystathionine gamma-synthase: B4V02_17625.
- 2-Oxobutanoate <=> (S)-2-Aminobutanoate. (S)-2-Aminobutanoate + 2-Oxoglutarate <=> 2-Oxobutanoate + L-Glutamate (R10991, EC 2.6.1.42). Catalysed by branched-chain amino acid aminotransferase: B4V02_06085.
- O-Succinyl-L-homoserine => L-Homocysteine. O-Succinyl-L-homoserine + Hydrogen sulfide <=> L-Homocysteine + Succinate (R01288, EC 2.5.1.48). Catalysed by cystathionine gamma-synthase: B4V02_17625.
- L-Cysteine <=> Pyruvate. L-Cysteine + H2O <=> Hydrogen sulfide + Pyruvate + Ammonia (R00782, EC 4.4.1.1, 4.4.1.13). Catalysed by cysteine-S-conjugate beta-lyase: B4V02_17620; cystathionine gamma-lyase / homocysteine desulfhydrase: B4V02_14230.
- 3-Sulfino-L-alanine => 3-Sulfinylpyruvate. 3-Sulfino-L-alanine + 2-Oxoglutarate <=> 3-Sulfinylpyruvate + L-Glutamate (R02619, EC 2.6.1.1). Catalysed by aspartate aminotransferase: B4V02_12655.
- Mercaptopyruvate => 3-Mercaptolactate. 3-Mercaptolactate + NAD+ <=> Mercaptopyruvate + NADH + H+ (R03104, EC 1.1.1.27). Catalysed by L-lactate dehydrogenase: B4V02_22795, B4V02_11805.
- Mercaptopyruvate => Pyruvate. Mercaptopyruvate + Thioredoxin <=> Hydrogen sulfide + Pyruvate + Thioredoxin disulfide (R03105, EC 2.8.1.2). Catalysed by thiosulfate/3-mercaptopyruvate sulfurtransferase: B4V02_07830.
- L-Cysteine <=> Mercaptopyruvate. L-Cysteine + 2-Oxoglutarate <=> Mercaptopyruvate + Glutamate (R00896, EC 2.6.1.1). Catalysed by aspartate aminotransferase: B4V02_12655.
- L-Cysteate <=> 3-Sulfopyruvate. L-Cysteate + 2-Oxoglutarate <=> 3-Sulfopyruvate + L-Glutamate (R02433, EC 2.6.1.1). Catalysed by aspartate aminotransferase: B4V02_12655.
- L-Cystine => Thiocysteine. L-Cystine + H2O <=> Pyruvate + Ammonia + Thiocysteine (R02408, EC 4.4.1.1, 4.4.1.13). Catalysed by cysteine-S-conjugate beta-lyase: B4V02_17620; cystathionine gamma-lyase / homocysteine desulfhydrase: B4V02_14230.
- L-Serine => Dehydroalanine. L-Serine <=> Dehydroalanine + H2O (R00590, EC 4.3.1.17). Catalysed by L-serine dehydratase: B4V02_23050, B4V02_23055, B4V02_00445, B4V02_00450.
- O-Phospho-L-serine <=> 3-Phosphonooxypyruvate. O-Phospho-L-serine + 2-Oxoglutarate <=> 3-Phosphonooxypyruvate + L-Glutamate (R04173, EC 2.6.1.52). Catalysed by phosphoserine aminotransferase: B4V02_17535.
- 3-Phosphonooxypyruvate <=> 3-Phospho-D-glycerate. 3-Phospho-D-glycerate + NAD+ <=> 3-Phosphonooxypyruvate + NADH + H+ (R01513, EC 1.1.1.95). Catalysed by D-3-phosphoglycerate dehydrogenase / 2-oxoglutarate reductase: B4V02_10340.
- O-Phospho-L-serine => L-Cysteine. O-Phospho-L-serine + Hydrogen sulfide <=> L-Cysteine + Orthophosphate (R07274, EC 2.5.1.47). Catalysed by cysteine synthase: B4V02_20570, B4V02_24915.
- L-Methionine S-oxide => L-Methionine. L-Methionine + Thioredoxin disulfide + H2O <=> L-Methionine S-oxide + Thioredoxin (R02025, EC 1.8.4.14). Catalysed by L-methionine (R)-S-oxide reductase: B4V02_21720.
- (2R)-3-Sulfolactate <=> 3-Sulfopyruvate. (2R)-3-Sulfolactate + NAD+ <=> 3-Sulfopyruvate + NADH + H+ (R07136, EC 1.1.1.37). Catalysed by malate dehydrogenase: B4V02_17015.

The pathway described above: Cysteine and methionine metabolism - Paenibacillus kribbensis
KEGG pathway pkb00270
Class: Metabolism > Amino acid metabolism

[Modules complete in this genome]
- Cysteine biosynthesis, serine => cysteine (M00021)
- Methionine salvage pathway (M00034)
- Methionine biosynthesis, aspartate => homoserine => methionine (M00017)
